Selenocysteinyl-tRNA(Sec) biosynthesis in Candidatus Nitrosopumilus salarius BD31

Class: Aminoacyl-tRNA biosynthesis. Proteins placed by automatic annotation (unreviewed entries).

Sub-pathway: L-seryl-tRNA(Sec) from L-serine and tRNA(Sec)
Step 1 of 1: serine--tRNA ligase (EC 6.1.1.11). Genes: serS (BD31_I1407, I3D5H2)
  tRNA(Sec) + L-serine + ATP = L-seryl-tRNA(Sec) + AMP + diphosphate + H(+) [RHEA:42580]
  tRNA(Ser) + L-serine + ATP = L-seryl-tRNA(Ser) + AMP + diphosphate + H(+) [RHEA:12292]
